A KEGG organism pathway
Organism: Pseudomonas siliginis (Prokaryotes > Bacteria > other Gammaproteobacteria > Pseudomonas)
Genes are placed on KEGG's reference pathway by orthology. The organism may not use every step.
Only part of this genome's gene assignments is listed here.

Reaction sequence 1 (genes listed for only part of it)
Step 1: Palmitoyl-CoA => trans-Hexadec-2-enoyl-CoA. Palmitoyl-CoA + FAD <=> trans-Hexadec-2-enoyl-CoA + FADH2 (R01279, EC 1.3.8.7). Catalysed by acyl-CoA dehydrogenase: NF676_17110.
Step 2: trans-Hexadec-2-enoyl-CoA <=> (S)-3-Hydroxyhexadecanoyl-CoA. (S)-3-Hydroxyhexadecanoyl-CoA <=> trans-Hexadec-2-enoyl-CoA + H2O (R04738, EC 4.2.1.17). Catalysed by 3-hydroxyacyl-CoA dehydrogenase / enoyl-CoA hydratase / 3-hydroxybutyryl-CoA epimerase: NF676_09360; 3-hydroxyacyl-CoA dehydrogenase / enoyl-CoA hydratase / 3-hydroxybutyryl-CoA epimerase / enoyl-CoA isomerase: fadB (NF676_18475).
Step 3: (S)-3-Hydroxyhexadecanoyl-CoA <=> 3-Oxopalmitoyl-CoA. (S)-3-Hydroxyhexadecanoyl-CoA + NAD+ <=> 3-Oxopalmitoyl-CoA + NADH + H+ (R04737, EC 1.1.1.35). Catalysed by 3-hydroxyacyl-CoA dehydrogenase / enoyl-CoA hydratase / 3-hydroxybutyryl-CoA epimerase: NF676_09360; 3-hydroxyacyl-CoA dehydrogenase / enoyl-CoA hydratase / 3-hydroxybutyryl-CoA epimerase / enoyl-CoA isomerase: fadB.
Step 4: 3-Oxopalmitoyl-CoA <=> Tetradecanoyl-CoA + Acetyl-CoA. Tetradecanoyl-CoA + Acetyl-CoA <=> CoA + 3-Oxopalmitoyl-CoA (R03991, EC 2.3.1.16). Catalysed by acetyl-CoA acyltransferase: fadA (NF676_18470), NF676_19455.
Step 5: Tetradecanoyl-CoA => trans-Tetradec-2-enoyl-CoA. Tetradecanoyl-CoA + FAD <=> trans-Tetradec-2-enoyl-CoA + FADH2 (R03990, EC 1.3.8.7). Catalysed by acyl-CoA dehydrogenase: NF676_17110.
Step 6: trans-Tetradec-2-enoyl-CoA <=> (S)-3-Hydroxytetradecanoyl-CoA. (S)-3-Hydroxytetradecanoyl-CoA <=> trans-Tetradec-2-enoyl-CoA + H2O (R04740, EC 4.2.1.17). Catalysed by 3-hydroxyacyl-CoA dehydrogenase / enoyl-CoA hydratase / 3-hydroxybutyryl-CoA epimerase: NF676_09360; 3-hydroxyacyl-CoA dehydrogenase / enoyl-CoA hydratase / 3-hydroxybutyryl-CoA epimerase / enoyl-CoA isomerase: fadB.
Step 7: (S)-3-Hydroxytetradecanoyl-CoA <=> 3-Oxotetradecanoyl-CoA. (S)-3-Hydroxytetradecanoyl-CoA + NAD+ <=> 3-Oxotetradecanoyl-CoA + NADH (R04739, EC 1.1.1.35). Catalysed by 3-hydroxyacyl-CoA dehydrogenase / enoyl-CoA hydratase / 3-hydroxybutyryl-CoA epimerase: NF676_09360; 3-hydroxyacyl-CoA dehydrogenase / enoyl-CoA hydratase / 3-hydroxybutyryl-CoA epimerase / enoyl-CoA isomerase: fadB.
Step 8: 3-Oxotetradecanoyl-CoA <=> Lauroyl-CoA + Acetyl-CoA. Lauroyl-CoA + Acetyl-CoA <=> CoA + 3-Oxotetradecanoyl-CoA (R03858, EC 2.3.1.16). Catalysed by acetyl-CoA acyltransferase: fadA, NF676_19455.
Step 9: Lauroyl-CoA => 2-trans-Dodecenoyl-CoA. Lauroyl-CoA + FAD <=> 2-trans-Dodecenoyl-CoA + FADH2 (R03857, EC 1.3.8.7). Catalysed by acyl-CoA dehydrogenase: NF676_17110.
Step 10: 2-trans-Dodecenoyl-CoA <=> (S)-3-Hydroxydodecanoyl-CoA. (S)-3-Hydroxydodecanoyl-CoA <=> 2-trans-Dodecenoyl-CoA + H2O (R04170, EC 4.2.1.17). Catalysed by 3-hydroxyacyl-CoA dehydrogenase / enoyl-CoA hydratase / 3-hydroxybutyryl-CoA epimerase: NF676_09360; 3-hydroxyacyl-CoA dehydrogenase / enoyl-CoA hydratase / 3-hydroxybutyryl-CoA epimerase / enoyl-CoA isomerase: fadB.
Step 11: (S)-3-Hydroxydodecanoyl-CoA <=> 3-Oxododecanoyl-CoA. (S)-3-Hydroxydodecanoyl-CoA + NAD+ <=> 3-Oxododecanoyl-CoA + NADH + H+ (R04741, EC 1.1.1.35). Catalysed by 3-hydroxyacyl-CoA dehydrogenase / enoyl-CoA hydratase / 3-hydroxybutyryl-CoA epimerase: NF676_09360; 3-hydroxyacyl-CoA dehydrogenase / enoyl-CoA hydratase / 3-hydroxybutyryl-CoA epimerase / enoyl-CoA isomerase: fadB.
Step 12: 3-Oxododecanoyl-CoA <=> Decanoyl-CoA + Acetyl-CoA. Decanoyl-CoA + Acetyl-CoA <=> CoA + 3-Oxododecanoyl-CoA (R04742, EC 2.3.1.16). Catalysed by acetyl-CoA acyltransferase: fadA, NF676_19455.
Step 13: Decanoyl-CoA => trans-Dec-2-enoyl-CoA. Decanoyl-CoA + FAD <=> trans-Dec-2-enoyl-CoA + FADH2 (R04754, EC 1.3.8.7). Catalysed by acyl-CoA dehydrogenase: NF676_17110.
Step 14: trans-Dec-2-enoyl-CoA <=> (S)-Hydroxydecanoyl-CoA. (S)-Hydroxydecanoyl-CoA <=> trans-Dec-2-enoyl-CoA + H2O (R04744, EC 4.2.1.17). Catalysed by 3-hydroxyacyl-CoA dehydrogenase / enoyl-CoA hydratase / 3-hydroxybutyryl-CoA epimerase: NF676_09360; 3-hydroxyacyl-CoA dehydrogenase / enoyl-CoA hydratase / 3-hydroxybutyryl-CoA epimerase / enoyl-CoA isomerase: fadB.
Step 15: (S)-Hydroxydecanoyl-CoA <=> 3-Oxodecanoyl-CoA. Reaction R04743.
Step 16: 3-Oxodecanoyl-CoA <=> Octanoyl-CoA + Acetyl-CoA. Octanoyl-CoA + Acetyl-CoA <=> CoA + 3-Oxodecanoyl-CoA (R03778, EC 2.3.1.16). Catalysed by acetyl-CoA acyltransferase: fadA, NF676_19455.
Step 17: Octanoyl-CoA => trans-Oct-2-enoyl-CoA. Octanoyl-CoA + FAD <=> trans-Oct-2-enoyl-CoA + FADH2 (R03777, EC 1.3.8.7). Catalysed by acyl-CoA dehydrogenase: NF676_17110.
Step 18: trans-Oct-2-enoyl-CoA <=> (S)-3-Hydroxyoctanoyl-CoA. (S)-3-Hydroxyoctanoyl-CoA <=> trans-Oct-2-enoyl-CoA + H2O (R04746, EC 4.2.1.17). Catalysed by 3-hydroxyacyl-CoA dehydrogenase / enoyl-CoA hydratase / 3-hydroxybutyryl-CoA epimerase: NF676_09360; 3-hydroxyacyl-CoA dehydrogenase / enoyl-CoA hydratase / 3-hydroxybutyryl-CoA epimerase / enoyl-CoA isomerase: fadB.
Step 19: (S)-3-Hydroxyoctanoyl-CoA <=> 3-Oxooctanoyl-CoA. (S)-3-Hydroxyoctanoyl-CoA + NAD+ <=> 3-Oxooctanoyl-CoA + NADH + H+ (R04745, EC 1.1.1.35). Catalysed by 3-hydroxyacyl-CoA dehydrogenase / enoyl-CoA hydratase / 3-hydroxybutyryl-CoA epimerase: NF676_09360; 3-hydroxyacyl-CoA dehydrogenase / enoyl-CoA hydratase / 3-hydroxybutyryl-CoA epimerase / enoyl-CoA isomerase: fadB.
Step 20: 3-Oxooctanoyl-CoA <=> Hexanoyl-CoA + Acetyl-CoA. Hexanoyl-CoA + Acetyl-CoA <=> CoA + 3-Oxooctanoyl-CoA (R04747, EC 2.3.1.16). Catalysed by acetyl-CoA acyltransferase: fadA, NF676_19455.
Step 21: Hexanoyl-CoA => trans-Hex-2-enoyl-CoA. Hexanoyl-CoA + FAD <=> trans-Hex-2-enoyl-CoA + FADH2 (R04751, EC 1.3.8.1, 1.3.8.7). Catalysed by butyryl-CoA dehydrogenase: NF676_13935; acyl-CoA dehydrogenase: NF676_17110.
Step 22: trans-Hex-2-enoyl-CoA <=> (S)-Hydroxyhexanoyl-CoA. (S)-Hydroxyhexanoyl-CoA <=> trans-Hex-2-enoyl-CoA + H2O (R04749, EC 4.2.1.17). Catalysed by 3-hydroxyacyl-CoA dehydrogenase / enoyl-CoA hydratase / 3-hydroxybutyryl-CoA epimerase: NF676_09360; 3-hydroxyacyl-CoA dehydrogenase / enoyl-CoA hydratase / 3-hydroxybutyryl-CoA epimerase / enoyl-CoA isomerase: fadB.
Step 23: (S)-Hydroxyhexanoyl-CoA <=> 3-Oxohexanoyl-CoA. (S)-Hydroxyhexanoyl-CoA + NAD+ <=> 3-Oxohexanoyl-CoA + NADH + H+ (R04748, EC 1.1.1.35). Catalysed by 3-hydroxyacyl-CoA dehydrogenase / enoyl-CoA hydratase / 3-hydroxybutyryl-CoA epimerase: NF676_09360; 3-hydroxyacyl-CoA dehydrogenase / enoyl-CoA hydratase / 3-hydroxybutyryl-CoA epimerase / enoyl-CoA isomerase: fadB.
Step 24: 3-Oxohexanoyl-CoA <=> Butanoyl-CoA + Acetyl-CoA. Acetyl-CoA + Butanoyl-CoA <=> CoA + 3-Oxohexanoyl-CoA (R01177, EC 2.3.1.16, 2.3.1.9). Catalysed by acetyl-CoA C-acetyltransferase: NF676_13930; acetyl-CoA acyltransferase: fadA, NF676_19455.
Step 25: Butanoyl-CoA => Crotonoyl-CoA. Butanoyl-CoA + FAD <=> FADH2 + Crotonoyl-CoA (R01175, EC 1.3.8.1, 1.3.8.7). Catalysed by butyryl-CoA dehydrogenase: NF676_13935; acyl-CoA dehydrogenase: NF676_17110.
Step 26: Crotonoyl-CoA <=> (S)-3-Hydroxybutanoyl-CoA. (S)-3-Hydroxybutanoyl-CoA <=> Crotonoyl-CoA + H2O (R03026, EC 4.2.1.17). Catalysed by 3-hydroxyacyl-CoA dehydrogenase / enoyl-CoA hydratase / 3-hydroxybutyryl-CoA epimerase: NF676_09360; 3-hydroxyacyl-CoA dehydrogenase / enoyl-CoA hydratase / 3-hydroxybutyryl-CoA epimerase / enoyl-CoA isomerase: fadB.
Step 27: (S)-3-Hydroxybutanoyl-CoA <=> Acetoacetyl-CoA. (S)-3-Hydroxybutanoyl-CoA + NAD+ <=> Acetoacetyl-CoA + NADH + H+ (R01975, EC 1.1.1.35). Catalysed by 3-hydroxyacyl-CoA dehydrogenase / enoyl-CoA hydratase / 3-hydroxybutyryl-CoA epimerase: NF676_09360; 3-hydroxyacyl-CoA dehydrogenase / enoyl-CoA hydratase / 3-hydroxybutyryl-CoA epimerase / enoyl-CoA isomerase: fadB.
Step 28: Acetoacetyl-CoA <=> Acetyl-CoA. 2 Acetyl-CoA <=> CoA + Acetoacetyl-CoA (R00238, EC 2.3.1.16, 2.3.1.9). Catalysed by acetyl-CoA C-acetyltransferase: NF676_13930; acetyl-CoA acyltransferase: fadA, NF676_19455.

Further reactions
- Hexadecanoic acid <=> Palmitoyl-CoA. ATP + Hexadecanoic acid + CoA <=> AMP + Palmitoyl-CoA + Diphosphate (R01280, EC 6.2.1.3). Catalysed by long-chain-fatty-acid---CoA ligase: NF676_20010, fadD1 (NF676_20655), fadD2 (NF676_20660).
- (S)-3-Hydroxybutanoyl-CoA <=> (R)-3-Hydroxybutanoyl-CoA (R03276, EC 5.1.2.3). Catalysed by 3-hydroxyacyl-CoA dehydrogenase / enoyl-CoA hydratase / 3-hydroxybutyryl-CoA epimerase: NF676_09360; 3-hydroxyacyl-CoA dehydrogenase / enoyl-CoA hydratase / 3-hydroxybutyryl-CoA epimerase / enoyl-CoA isomerase: fadB.
- cis,cis-3,6-Dodecadienoyl-CoA <=> trans,cis-Lauro-2,6-dienoyl-CoA (R04756, EC 5.3.3.8). Catalysed by 3-hydroxyacyl-CoA dehydrogenase / enoyl-CoA hydratase / 3-hydroxybutyryl-CoA epimerase / enoyl-CoA isomerase: fadB.
- Primary alcohol <=> Aldehyde. Primary alcohol + NAD+ <=> Aldehyde + NADH + H+ (R00623, EC 1.1.1.1). Catalysed by alcohol dehydrogenase: yiaY (NF676_06985).

This pathway is Fatty acid degradation - Pseudomonas siliginis.
KEGG pathway psii00071
Class: Metabolism > Lipid metabolism

Modules complete in this genome
- beta-Oxidation, acyl-CoA synthesis (M00086)
- beta-Oxidation (M00087)
